One subsystem of EMBL GEMs Aliiroseovarius sediminilitoris DSM 29439, a genome-scale metabolic model of Aliiroseovarius sediminilitoris DSM 29439: 3 reactions and 5 genes.
The model file names no subsystems; reactions are grouped by the subsystem or pathway that their identifiers have in BiGG, VMH, KEGG or MetaCyc, so a group may be only a fragment of its pathway.

reaction | equation | compartment | EC | gene rule | PMID
Glycolate oxidase | Glycolate + O2 -> Glyoxylate + Hydrogen peroxide | cytosol | 1.1.3.15 | WP_091428812.1 and WP_091428815.1 and WP_091428817.1 | -
Glyoxylate oxidase | Glyoxylate + H2O + NAD+ -> 2 H+ + NADH + Oxalate | cytosol | - | WP_091428342.1 | -
Serine-glyoxilate aminotransferase | Glyoxylate + L-Serine <-> Glycine + Hydroxypyruvate | cytosol | 2.6.1.45 | WP_091431332.1 | -

Subsystem: Glyoxylate and dicarboxylate metabolism